Histidine metabolism in Bacteroides dorei CL02T00C15
Subsystem of AGORA2 Bacteroides dorei CL02T00C15, a genome-scale metabolic model of Bacteroides dorei CL02T00C15, version 2.01. It holds 19 reactions and 26 genes.

1. 4-imidazolone-5-propanoate:oxygen oxidoreductase
   Hydrogen peroxide + Hydantoin-5-propionate <-> 4-Imidazolone-5-propanoate + H2O + O2  (cytosol)
   Genes: nrdD

2. Imidazolonepropionase, EC 3.5.2.7
   4-Imidazolone-5-propanoate + H2O -> N-Formimidoyl-L-glutamate + H+  (cytosol)
   Genes: (HMPREF1063_RS14000 or hutI) or (WP_007563471.1 or HMPREF1063_RS07325 or GKD17_RS11315)
   Rhea 23663; KEGG R02288; MetaNetX MNXR100896

3. formimidoylglutamase, EC 3.5.3.8
   N-Formimidoyl-L-glutamate + H2O + H+ -> Formamide + L-glutamate  (cytosol)
   Genes: HMPREF1063_RS01210 or HMPREF1063_RS02060
   MetaNetX MNXR33152

4. Histidinol-phosphate aminotransferase (EC 2.6.1.9)
   2-Oxoglutarate + L-Histidinol phosphate <-> L-glutamate + 3-(Imidazol-4-yl)-2-oxopropyl phosphate  (cytosol)
   Genes: 997875.3.620_9.peg
   MetaNetX MNXR31722

5. ATP phosphoribosyltransferase, EC 2.4.2.17
   ATP + 5-Phospho-alpha-D-ribose 1-diphosphate -> Diphosphate + 1-(5-Phosphoribosyl)-ATP  (cytosol)
   Genes: 997875.3.622_1.peg
   MetaNetX MNXR68424

6. phosphoribosyl-ATP pyrophosphatase, EC 3.6.1.31
   H2O + 1-(5-Phosphoribosyl)-ATP -> H+ + Diphosphate + 1-(5-Phosphoribosyl)-AMP  (cytosol)
   Genes: 997875.3.1860_5_4.peg
   MetaNetX MNXR4426

7. phosphoribosyl-AMP cyclohydrolase, EC 3.5.4.19
   H2O + 1-(5-Phosphoribosyl)-AMP -> 1-(5-Phosphoribosyl)-5-[(5-phosphoribosylamino)methylideneamino]imidazole-4-carboxamide  (cytosol)
   Genes: 997875.3.1860_5_4.peg
   MetaNetX MNXR4424

8. 1-(5-phosphoribosyl)-5-[(5-phosphoribosylamino)methylideneamino)imidazole-4-carboxamide isomerase, EC 5.3.1.16
   1-(5-Phosphoribosyl)-5-[(5-phosphoribosylamino)methylideneamino]imidazole-4-carboxamide <-> 5-[(5-phospho-1-deoxyribulos-1-ylamino)methylideneamino]-1-(5-phosphoribosyl)imidazole-4-carboxamide  (cytosol)
   Genes: 997875.3.1862_6.peg
   MetaNetX MNXR4439

9. Imidazole-glycerol-3-phosphate synthase, EC 2.4.2.-
   L-glutamine + 5-[(5-phospho-1-deoxyribulos-1-ylamino)methylideneamino]-1-(5-phosphoribosyl)imidazole-4-carboxamide -> 5-Amino-1-(5-Phospho-D-ribosyl)imidazole-4-carboxamide + D-erythro-1-(Imidazol-4-yl)glycerol 3-phosphate + L-glutamate + H+  (cytosol)
   Genes: 997875.3.1863_7.peg
   MetaNetX MNXR31741

10. imidazoleglycerol-phosphate dehydratase, EC 4.2.1.19
   D-erythro-1-(Imidazol-4-yl)glycerol 3-phosphate -> H2O + 3-(Imidazol-4-yl)-2-oxopropyl phosphate  (cytosol)
   Genes: 997875.3.619_11_8.peg
   MetaNetX MNXR3090

11. histidinol-phosphatase, EC 3.1.3.15
   H2O + L-Histidinol phosphate -> L-Histidinol + phosphate  (cytosol)
   Genes: 997875.3.619_11_8.peg
   MetaNetX MNXR2969

12. histidinol dehydrogenase, EC 1.1.1.23
   H2O + L-Histidinol + 2 NAD+ -> 3 H+ + L-histidine + 2 NADH  (cytosol)
   Genes: 997875.3.621_15.peg
   MetaNetX MNXR2968

13. Histidase, EC 4.3.1.3
   L-histidine -> Ammonium + Urocanate  (cytosol)
   Genes: HMPREF1063_RS14010 or WP_050553482.1 or WP_007846894.1
   MetaNetX MNXR83116

14. Urocanase, EC 4.2.1.49
   H2O + Urocanate -> 4-Imidazolone-5-propanoate  (cytosol)
   Genes: WP_007846896.1 or HMPREF1063_RS13990
   KEGG R02914; MetaNetX MNXR105150

15. Histidine Decarboxylase, EC 4.1.1.22, 4.1.1.28
   H+ + L-histidine -> CO2 + Histamine  (cytosol)
   Genes: GKD17_RS17870
   Rhea 20843; KEGG R01167; MetaNetX MNXR100581

16. L-histidinol:NAD+ oxidoreductase
   L-Histidinol + NAD+ <-> H+ + L-Histidinal + NADH  (cytosol)
   Genes: (WP_007845389.1 or HMPREF1063_RS21730) or (WP_007845389.1 or HMPREF1063_RS21730)
   MetaNetX MNXR58251

17. L-histidinal:NAD+ oxidoreductase
   H2O + L-Histidinal + NAD+ -> 2 H+ + L-histidine + NADH  (cytosol)
   Genes: (WP_007845389.1 or HMPREF1063_RS21730) or (HMPREF1063_RS21730 or WP_007845389.1)
   MetaNetX MNXR59227

18. Imidazole Acetaldeyde Dehydrogenase, EC 1.2.1.3
   H2O + imidazole-4-acetaldehyde + NAD+ -> 2 H+ + imidazol-4-ylacetate + NADH  (cytosol)
   Genes: WP_007840554.1
   Rhea 31062; KEGG R04065; MetaNetX MNXR95745

19. iad[c] amidohydrolase, EC 3.5.1.4
   H2O + Indole-3-acetamide -> indole-3-acetate + Ammonium  (cytosol)
   Genes: HMPREF1063_RS21330 or HMPREF1063_RS07575
   MetaNetX MNXR81679

Genes: nrdD, 997875.3.622_1.peg, HMPREF1063_RS01210, HMPREF1063_RS02060, HMPREF1063_RS14010, WP_050553482.1, WP_007846894.1, GKD17_RS17870, 997875.3.621_15.peg, WP_007845389.1, HMPREF1063_RS21730, 997875.3.619_11_8.peg, 997875.3.620_9.peg, 997875.3.1863_7.peg, WP_007840554.1, HMPREF1063_RS21330, HMPREF1063_RS07575, HMPREF1063_RS14000, hutI, WP_007563471.1, HMPREF1063_RS07325, GKD17_RS11315, 997875.3.1860_5_4.peg, 997875.3.1862_6.peg, WP_007846896.1, HMPREF1063_RS13990